# Peroxisome - Myxococcus stipitatus
KEGG pathway msd04146
Organism: Myxococcus stipitatus (Prokaryotes > Bacteria > Myxococcota > Myxococcus)
The steps and any description are KEGG's general ones. This genome's genes are matched to them by orthology.
Only part of this genome's gene assignments is listed here.
Class: Cellular Processes > Transport and catabolism

Genes:
MYSTI_04436: isocitrate dehydrogenase [K00031; EC 1.1.1.42]
MYSTI_00252: class V aminotransferase [K00830; EC 2.6.1.44, 2.6.1.45, 2.6.1.51]
MYSTI_05504: mevalonate kinase [K00869; EC 2.7.1.36]
MYSTI_01751: long-chain-fatty-acid-CoA ligase [K01897; EC 6.2.1.3]
MYSTI_02510: AMP-binding protein [K01897; EC 6.2.1.3]
MYSTI_00500: NUDIX family hydrolase [K03426; EC 3.6.1.22]
MYSTI_04878: catalase KatB [K03781; EC 1.11.1.6]
